Dclk1
Organism: Rattus norvegicus (translated from human by orthology)
Evidence: text mining, prediction, high-throughput screens or automatic expansion of pathway diagrams; not curated as such by hand
Identifier: O08875
Protein name: Serine/threonine-protein kinase DCLK1

Text-mined or predicted regulation:
- Phosphorylation at Ser45 by Rps6ka3 [KEA; PMID 17570479]